A KEGG organism pathway
Organism: Cytobacillus kochii (Prokaryotes > Bacteria > Bacilli > Cytobacillus)
The steps and any description are KEGG's general ones. This genome's genes are matched to them by orthology.

## Reaction sequence 1
1. Pyruvate => (S)-2-Acetolactate. (S)-2-Acetolactate + CO2 <=> 2 Pyruvate (R00226, EC 2.2.1.6). Catalysed by acetolactate synthase I/II/III large subunit: CKF48_11920, ilvB (CKF48_16770), CKF48_22800; acetolactate synthase I/III small subunit: CKF48_16775.
2. (S)-2-Acetolactate <=> 3-Hydroxy-3-methyl-2-oxobutanoic acid (R05071, EC 1.1.1.86). Catalysed by ketol-acid reductoisomerase: CKF48_16780.
3. 3-Hydroxy-3-methyl-2-oxobutanoic acid <=> (R)-2,3-Dihydroxy-3-methylbutanoate. (R)-2,3-Dihydroxy-3-methylbutanoate + NADP+ <=> 3-Hydroxy-3-methyl-2-oxobutanoic acid + NADPH + H+ (R04440, EC 1.1.1.86). Catalysed by ketol-acid reductoisomerase: CKF48_16780.
- Alternative to steps 2-3: (S)-2-Acetolactate => (R)-2,3-Dihydroxy-3-methylbutanoate. (R)-2,3-Dihydroxy-3-methylbutanoate + NADP+ <=> (S)-2-Acetolactate + NADPH + H+ (R04439, EC 1.1.1.86). Catalysed by ketol-acid reductoisomerase: CKF48_16780.
4. (R)-2,3-Dihydroxy-3-methylbutanoate => 3-Methyl-2-oxobutanoic acid. (R)-2,3-Dihydroxy-3-methylbutanoate <=> 3-Methyl-2-oxobutanoic acid + H2O (R04441, EC 4.2.1.9). Catalysed by dihydroxy-acid dehydratase: ilvD (CKF48_21800).
5. 3-Methyl-2-oxobutanoic acid => L-Valine. L-Valine + 2-Oxoglutarate <=> 3-Methyl-2-oxobutanoic acid + L-Glutamate (R01214, EC 2.6.1.42). Catalysed by branched-chain amino acid aminotransferase: CKF48_21350.
6. New starting compound: 2-Oxobutanoate => (S)-2-Aceto-2-hydroxybutanoate. Pyruvate + 2-Oxobutanoate <=> (S)-2-Aceto-2-hydroxybutanoate + CO2 (R08648, EC 2.2.1.6). Catalysed by acetolactate synthase I/II/III large subunit: CKF48_11920, ilvB, CKF48_22800; acetolactate synthase I/III small subunit: CKF48_16775.
7. (S)-2-Aceto-2-hydroxybutanoate <=> (R)-3-Hydroxy-3-methyl-2-oxopentanoate (R05069, EC 1.1.1.86). Catalysed by ketol-acid reductoisomerase: CKF48_16780.
8. (R)-3-Hydroxy-3-methyl-2-oxopentanoate <=> (R)-2,3-Dihydroxy-3-methylpentanoate. (R)-2,3-Dihydroxy-3-methylpentanoate + NADP+ <=> (R)-3-Hydroxy-3-methyl-2-oxopentanoate + NADPH + H+ (R05068, EC 1.1.1.86). Catalysed by ketol-acid reductoisomerase: CKF48_16780.
9. (R)-2,3-Dihydroxy-3-methylpentanoate => (S)-3-Methyl-2-oxopentanoic acid. (R)-2,3-Dihydroxy-3-methylpentanoate <=> (S)-3-Methyl-2-oxopentanoic acid + H2O (R05070, EC 4.2.1.9). Catalysed by dihydroxy-acid dehydratase: ilvD.
10. (S)-3-Methyl-2-oxopentanoic acid => L-Isoleucine. L-Isoleucine + 2-Oxoglutarate <=> (S)-3-Methyl-2-oxopentanoic acid + L-Glutamate (R02199, EC 2.6.1.42). Catalysed by branched-chain amino acid aminotransferase: CKF48_21350.

## Reaction sequence 2
1. 3-Methyl-2-oxobutanoic acid + Acetyl-CoA => alpha-Isopropylmalate. alpha-Isopropylmalate + CoA <=> Acetyl-CoA + 3-Methyl-2-oxobutanoic acid + H2O (R01213, EC 2.3.3.13). Catalysed by 2-isopropylmalate synthase: CKF48_16785.
2. alpha-Isopropylmalate <=> (2R,3S)-3-Isopropylmalate. alpha-Isopropylmalate <=> 2-Isopropylmaleate + H2O (R03968, EC 4.2.1.33). Catalysed by 3-isopropylmalate/(R)-2-methylmalate dehydratase large subunit: leuC (CKF48_16795); 3-isopropylmalate/(R)-2-methylmalate dehydratase small subunit: leuD (CKF48_16800). Then: (2R,3S)-3-Isopropylmalate <=> 2-Isopropylmaleate + H2O (R04001, EC 4.2.1.33). Catalysed by 3-isopropylmalate/(R)-2-methylmalate dehydratase large subunit: leuC; 3-isopropylmalate/(R)-2-methylmalate dehydratase small subunit: leuD.
3. (2R,3S)-3-Isopropylmalate => 4-Methyl-2-oxopentanoate. (2R,3S)-3-Isopropylmalate + NAD+ <=> (2S)-2-Isopropyl-3-oxosuccinate + NADH + H+ (R04426, EC 1.1.1.85). Catalysed by 3-isopropylmalate dehydrogenase: leuB (CKF48_16790). Then: 4-Methyl-2-oxopentanoate + CO2 <=> (2S)-2-Isopropyl-3-oxosuccinate (R01652). Non-enzymatic.

## Reaction sequence 3 (genes listed for only part of it)
1. Pyruvate => (R)-2-Methylmalate. Reaction R07399. No gene is listed for this step.
2. (R)-2-Methylmalate => 2-Methylmaleate. (R)-2-Methylmalate <=> 2-Methylmaleate + H2O (R03896, EC 4.2.1.35). Catalysed by 3-isopropylmalate/(R)-2-methylmalate dehydratase large subunit: leuC; 3-isopropylmalate/(R)-2-methylmalate dehydratase small subunit: leuD.
3. 2-Methylmaleate => D-erythro-3-Methylmalate. 2-Methylmaleate + H2O <=> D-erythro-3-Methylmalate (R03898, EC 4.2.1.35). Catalysed by 3-isopropylmalate/(R)-2-methylmalate dehydratase large subunit: leuC; 3-isopropylmalate/(R)-2-methylmalate dehydratase small subunit: leuD.
4. D-erythro-3-Methylmalate => 2-Oxobutanoate. 2-Oxobutanoate + CO2 + NADH + H+ <=> D-erythro-3-Methylmalate + NAD+ (R00994, EC 1.1.1.85). Catalysed by 3-isopropylmalate dehydrogenase: leuB.

## Further reactions
- L-Threonine => 2-Oxobutanoate. L-Threonine <=> 2-Oxobutanoate + Ammonia (R00996, EC 4.3.1.19). Catalysed by threonine dehydratase: CKF48_04635, CKF48_19490.
- 3-Methyl-2-oxobutanoic acid => L-Valine. L-Valine + H2O + NAD+ <=> 3-Methyl-2-oxobutanoic acid + Ammonia + NADH + H+ (R01434, EC 1.4.1.9). Catalysed by leucine dehydrogenase: CKF48_18310.
- (S)-3-Methyl-2-oxopentanoic acid => L-Isoleucine. L-Isoleucine + NAD+ + H2O <=> (S)-3-Methyl-2-oxopentanoic acid + Ammonia + NADH + H+ (R02196, EC 1.4.1.9). Catalysed by leucine dehydrogenase: CKF48_18310.
- L-Leucine <=> 4-Methyl-2-oxopentanoate. L-Leucine + H2O + NAD+ <=> 4-Methyl-2-oxopentanoate + Ammonia + NADH + H+ (R01088, EC 1.4.1.9). Catalysed by leucine dehydrogenase: CKF48_18310.
- L-Leucine <=> 4-Methyl-2-oxopentanoate. L-Leucine + 2-Oxoglutarate <=> 4-Methyl-2-oxopentanoate + L-Glutamate (R01090, EC 2.6.1.42). Catalysed by branched-chain amino acid aminotransferase: CKF48_21350.

The pathway described above: Valine, leucine and isoleucine biosynthesis - Cytobacillus kochii
KEGG pathway bko00290
Class: Metabolism > Amino acid metabolism

## Modules complete in this genome
- Valine/isoleucine biosynthesis, pyruvate => valine / 2-oxobutanoate => isoleucine (M00019)
- Isoleucine biosynthesis, threonine => 2-oxobutanoate => isoleucine (M00570)
- Leucine biosynthesis, 2-oxoisovalerate => 2-oxoisocaproate (M00432)
